Pathway: Ubiquinone and other terpenoid-quinone biosynthesis - Burkholderia aenigmatica
KEGG pathway baen00130
Organism: Burkholderia aenigmatica (Prokaryotes > Bacteria > Betaproteobacteria > Burkholderia)
Genes are placed on KEGG's reference pathway by orthology. The organism may not use every step.
Class: Metabolism > Metabolism of cofactors and vitamins

Ubiquinone biosynthesis, prokaryotes, chorismate (+ polyprenyl-PP) => ubiquinol (module M00117, complete in this genome)
1) Chorismate <=> 4-Hydroxybenzoate. 4-Hydroxybenzoate + Pyruvate <=> Chorismate (R01302, EC 4.1.3.40). Catalysed by chorismate lyase: L3V59_13730; chorismate lyase / 3-hydroxybenzoate synthase: L3V59_15805.
2) 4-Hydroxybenzoate + all-trans-Polyprenyl diphosphate => 4-Hydroxy-3-polyprenylbenzoate. all-trans-Polyprenyl diphosphate + 4-Hydroxybenzoate <=> 4-Hydroxy-3-polyprenylbenzoate + Diphosphate (R05000, EC 2.5.1.39). Catalysed by 4-hydroxybenzoate polyprenyltransferase: ubiA (L3V59_03505).
3) 4-Hydroxy-3-polyprenylbenzoate => 2-Polyprenylphenol. 2-Polyprenylphenol + CO2 <=> 4-Hydroxy-3-polyprenylbenzoate (R04985, EC 4.1.1.98). Catalysed by 4-hydroxy-3-polyprenylbenzoate decarboxylase: L3V59_04630; flavin prenyltransferase: L3V59_02250.
4) 2-Polyprenylphenol => 2-Polyprenyl-6-hydroxyphenol. 2-Polyprenylphenol + NADPH + H+ + Oxygen <=> 2-Polyprenyl-6-hydroxyphenol + NADP+ + H2O (R08768, EC 1.14.13.240). Catalysed by 2-polyprenylphenol 6-hydroxylase: L3V59_02415.
5) 2-Polyprenyl-6-hydroxyphenol => 2-Polyprenyl-6-methoxyphenol. 2-Polyprenyl-6-hydroxyphenol + S-Adenosyl-L-methionine <=> 2-Polyprenyl-6-methoxyphenol + S-Adenosyl-L-homocysteine (R08769, EC 2.1.1.222). Catalysed by 2-polyprenyl-6-hydroxyphenyl methylase / 3-demethylubiquinone-9 3-methyltransferase: ubiG (L3V59_05155).
6) 2-Polyprenyl-6-methoxyphenol => 2-Methoxy-6-all-trans-polyprenyl-1,4-benzoquinol. 2-Polyprenyl-6-methoxyphenol + Oxygen <=> 2-Methoxy-6-all-trans-polyprenyl-1,4-benzoquinol + H2O (R12658, EC 1.14.13.-). Catalysed by 2-octaprenyl-6-methoxyphenol hydroxylase: L3V59_03310.
7) 2-Methoxy-6-all-trans-polyprenyl-1,4-benzoquinol => 5-Methoxy-2-methyl-3-(all-trans-polyprenyl)benzene-1,4-diol. S-Adenosyl-L-methionine + 2-Methoxy-6-all-trans-polyprenyl-1,4-benzoquinol <=> S-Adenosyl-L-homocysteine + 5-Methoxy-2-methyl-3-(all-trans-polyprenyl)benzene-1,4-diol (R09737, EC 2.1.1.201). Catalysed by demethylmenaquinone methyltransferase / 2-methoxy-6-polyprenyl-1,4-benzoquinol methylase: ubiE (L3V59_15675).
8) 5-Methoxy-2-methyl-3-(all-trans-polyprenyl)benzene-1,4-diol => 3-Demethylubiquinol. 5-Methoxy-2-methyl-3-(all-trans-polyprenyl)benzene-1,4-diol + Reduced acceptor + Oxygen <=> 3-Demethylubiquinol + Acceptor + H2O (R12067, EC 1.14.99.60). Catalysed by 3-demethoxyubiquinol 3-hydroxylase: coq7 (L3V59_02555).
9) 3-Demethylubiquinol => Ubiquinol. S-Adenosyl-L-methionine + 3-Demethylubiquinol <=> S-Adenosyl-L-homocysteine + Ubiquinol (R12657, EC 2.1.1.64). Catalysed by 2-polyprenyl-6-hydroxyphenyl methylase / 3-demethylubiquinone-9 3-methyltransferase: ubiG.

Further reactions
* Chorismate <=> Isochorismate (R01717, EC 5.4.4.2). Catalysed by isochorismate synthase: L3V59_09995.
* Demethylmenaquinol => Menaquinol. Demethylmenaquinol + S-Adenosyl-L-methionine <=> Menaquinol + S-Adenosyl-L-homocysteine (R09736, EC 2.1.1.163). Catalysed by demethylmenaquinone methyltransferase / 2-methoxy-6-polyprenyl-1,4-benzoquinol methylase: ubiE.
* Phylloquinone => Phylloquinol. Phylloquinone + NADH + H+ <=> Phylloquinol + NAD+ (R03816, EC 1.6.5.2). Catalysed by NAD(P)H dehydrogenase (quinone): L3V59_33805, L3V59_38325, L3V59_03330, L3V59_18865; NAD(P)H dehydrogenase (quinone): L3V59_01235, wrbA (L3V59_07925), L3V59_09620, L3V59_31470, wrbA (L3V59_38885); NAD(P)H dehydrogenase (quinone): L3V59_30310.
* Links 2-Polyprenyl-3-methyl-6-methoxy-1,4-benzoquinone and 2-Polyprenyl-3-methyl-5-hydroxy-6-methoxy-1,4-benzoquinone. 2-Polyprenyl-3-methyl-6-methoxy-1,4-benzoquinone + Reduced acceptor + Oxygen <=> 2-Polyprenyl-3-methyl-5-hydroxy-6-methoxy-1,4-benzoquinone + Acceptor + H2O (R08775, EC 1.14.13.-). Catalysed by 3-demethoxyubiquinol 3-hydroxylase: coq7.
* Menaquinone => Menaquinol. Menaquinone + H+ + NADH <=> Menaquinol + NAD+ (R02964, EC 1.6.5.2). Catalysed by NAD(P)H dehydrogenase (quinone): L3V59_33805, L3V59_38325, L3V59_03330, L3V59_18865; NAD(P)H dehydrogenase (quinone): L3V59_01235, wrbA, L3V59_09620, L3V59_31470; NAD(P)H dehydrogenase (quinone): L3V59_30310.
* 3-(4-Hydroxyphenyl)pyruvate => Homogentisate. 3-(4-Hydroxyphenyl)pyruvate + Oxygen <=> Homogentisate + CO2 (R02521, EC 1.13.11.27). Catalysed by 4-hydroxyphenylpyruvate dioxygenase: hppD (L3V59_01265), L3V59_40710.
* 2-Polyprenyl-6-methoxyphenol + Oxygen <=> 2-Polyprenyl-6-methoxy-1,4-benzoquinone + H2O (R08773, EC 1.14.13.-). Catalysed by 2-octaprenyl-6-methoxyphenol hydroxylase: L3V59_03310.
* 2-Polyprenyl-6-methoxy-1,4-benzoquinone + S-Adenosyl-L-methionine <=> 2-Polyprenyl-3-methyl-6-methoxy-1,4-benzoquinone + S-Adenosyl-L-homocysteine (R08774). Catalysed by demethylmenaquinone methyltransferase / 2-methoxy-6-polyprenyl-1,4-benzoquinol methylase: ubiE.

Modules complete in this genome
* Ubiquinone biosynthesis, prokaryotes, chorismate (+ polyprenyl-PP) => ubiquinol (M00117)
